ZNF793
Organism: Homo sapiens
Evidence: text mining, prediction, high-throughput screens or automatic expansion of pathway diagrams; not curated as such by hand
Identifier: Q6ZN11
Protein name: Zinc finger protein 793

Text-mined or predicted regulation:
1. Transcription factors without a cited paper, each regulates transcription of ZNF793: EGR1 [PAZAR, DoRothEA confidence D]; EP300 [ENCODE-distal]; SP4, ZNF274 [ReMap, DoRothEA confidence D]; YY1 [ENCODE-proximal]

Intercellular roles and location: intracellular